Organism: Vaccinium macrocarpon
Source: MapMan bin assignment (PLAZA 5.0)

Genes assigned to this bin (5):
vmacro04156 vmacro09088 vmacro13666 vmacro17290 vmacro18448

MapMan bin: Solute transport > carrier-mediated transport > MOP superfamily > MATE family > metal-citrate complex transporter (FRD)
Identifier: 24.2.4.1.3
Parent bin: Solute transport > carrier-mediated transport > MOP superfamily > MATE family
